Sulfate assimilation in Coniophora puteana RWD-64-598 SS2

Class: Sulfur metabolism. Proteins placed by automatic annotation (unreviewed entries).

Member: sulfate adenylyltransferase (EC 2.7.7.4). Genes: MET3 (CONPUDRAFT_164172, A0A5M3MVL9)
  sulfate + ATP + H(+) = adenosine 5'-phosphosulfate + diphosphate [RHEA:18133]
